Pentose and glucuronate interconversion in Clostridium sartagoforme

Class: Carbohydrate metabolism. Proteins placed by automatic annotation (unreviewed entries).

Member: glucuronate isomerase (EC 5.3.1.12). Genes: uxaC (E5347_09100, A0A4S2DKA3)
  D-glucuronate = D-fructuronate [RHEA:13049]
  aldehydo-D-galacturonate = keto-D-tagaturonate [RHEA:27702]
Member: mannonate dehydratase (EC 4.2.1.8). Genes: uxuA (E5347_09090, A0A4S2DMR7)
  D-mannonate = 2-dehydro-3-deoxy-D-gluconate + H2O [RHEA:20097]
